Naphthalene degradation - Suicoccus acidiformans
KEGG pathway abae00626
Organism: Suicoccus acidiformans (Prokaryotes > Bacteria > Bacilli > Suicoccus)
Derived from the reference map by orthology, which does not show that the pathway is active here.
Class: Metabolism > Xenobiotics biodegradation and metabolism

[Reactions]
1-Hydroxymethylnaphthalene => 1-Naphthaldehyde. 1-Hydroxymethylnaphthalene + NAD+ <=> 1-Naphthaldehyde + NADH + H+ (R06917, EC 1.1.1.1). Catalysed by acetaldehyde dehydrogenase / alcohol dehydrogenase: CL176_05815.
(2-Naphthyl)methanol => 2-Naphthaldehyde. (2-Naphthyl)methanol + NAD+ <=> 2-Naphthaldehyde + NADH + H+ (R06927, EC 1.1.1.1). Catalysed by acetaldehyde dehydrogenase / alcohol dehydrogenase: CL176_05815.
